Organism: Trifolium pratense
Source: MapMan bin assignment (PLAZA 5.0)

Genes assigned to this bin (4):
TPR.G30621 TPR.G35500 TPR.G35590 TPR.G40396

MapMan bin: RNA biosynthesis > transcriptional regulation > transcription factor (HRT)
Identifier: 15.5.40
Parent bin: RNA biosynthesis > transcriptional regulation
